# Purine metabolism - Pyricularia oryzae
KEGG pathway mgr00230
Organism: Pyricularia oryzae (Eukaryotes > Fungi > Ascomycetes > Sordariomycetes)
Projected from a reference pathway through KEGG orthologs, so not all of it need apply to this organism.
Class: Metabolism > Nucleotide metabolism

[De novo purine biosynthesis, PRPP + glutamine => IMP (module M00048, complete in this genome)]
1. 5-Phospho-alpha-D-ribose 1-diphosphate + L-Glutamine => 5-Phosphoribosylamine. 5-Phosphoribosylamine + Diphosphate + L-Glutamate <=> L-Glutamine + 5-Phospho-alpha-D-ribose 1-diphosphate + H2O (R01072, EC 2.4.2.14). Catalysed by amidophosphoribosyltransferase: MGG_04618.
2. 5-Phosphoribosylamine => 5'-Phosphoribosylglycinamide. ATP + 5-Phosphoribosylamine + Glycine <=> ADP + Orthophosphate + 5'-Phosphoribosylglycinamide (R04144, EC 6.3.4.13). Catalysed by phosphoribosylamine--glycine ligase / phosphoribosylformylglycinamidine cyclo-ligase: MGG_11343.
3. 5'-Phosphoribosylglycinamide => 5'-Phosphoribosyl-N-formylglycinamide. 10-Formyltetrahydrofolate + 5'-Phosphoribosylglycinamide <=> Tetrahydrofolate + 5'-Phosphoribosyl-N-formylglycinamide (R04325, EC 2.1.2.2). Catalysed by phosphoribosylglycinamide formyltransferase: MGG_13813.
4. 5'-Phosphoribosyl-N-formylglycinamide => 2-(Formamido)-N1-(5'-phosphoribosyl)acetamidine. ATP + 5'-Phosphoribosyl-N-formylglycinamide + L-Glutamine + H2O <=> ADP + Orthophosphate + 2-(Formamido)-N1-(5'-phosphoribosyl)acetamidine + L-Glutamate (R04463, EC 6.3.5.3). Catalysed by phosphoribosylformylglycinamidine synthase: MGG_11541.
5. 2-(Formamido)-N1-(5'-phosphoribosyl)acetamidine => Aminoimidazole ribotide. ATP + 2-(Formamido)-N1-(5'-phosphoribosyl)acetamidine <=> ADP + Orthophosphate + Aminoimidazole ribotide (R04208, EC 6.3.3.1). Catalysed by phosphoribosylamine--glycine ligase / phosphoribosylformylglycinamidine cyclo-ligase: MGG_11343.
6. Aminoimidazole ribotide => 5-Carboxyamino-1-(5-phospho-D-ribosyl)imidazole. Reaction R07404. No gene is listed for this step.
7. 5-Carboxyamino-1-(5-phospho-D-ribosyl)imidazole <=> 1-(5-Phospho-D-ribosyl)-5-amino-4-imidazolecarboxylate. Reaction R07405. No gene is listed for this step.
- Alternative to steps 6-7: Aminoimidazole ribotide <=> 1-(5-Phospho-D-ribosyl)-5-amino-4-imidazolecarboxylate. 1-(5-Phospho-D-ribosyl)-5-amino-4-imidazolecarboxylate <=> Aminoimidazole ribotide + CO2 (R04209, EC 4.1.1.21). Catalysed by phosphoribosylaminoimidazole carboxylase: MGG_01256.
8. 1-(5-Phospho-D-ribosyl)-5-amino-4-imidazolecarboxylate <=> 1-(5'-Phosphoribosyl)-5-amino-4-(N-succinocarboxamide)-imidazole. ATP + 1-(5-Phospho-D-ribosyl)-5-amino-4-imidazolecarboxylate + L-Aspartate <=> ADP + Orthophosphate + 1-(5'-Phosphoribosyl)-5-amino-4-(N-succinocarboxamide)-imidazole (R04591, EC 6.3.2.6). Catalysed by phosphoribosylaminoimidazole-succinocarboxamide synthase: MGG_12537.
9. 1-(5'-Phosphoribosyl)-5-amino-4-(N-succinocarboxamide)-imidazole <=> 1-(5'-Phosphoribosyl)-5-amino-4-imidazolecarboxamide. 1-(5'-Phosphoribosyl)-5-amino-4-(N-succinocarboxamide)-imidazole <=> Fumarate + 1-(5'-Phosphoribosyl)-5-amino-4-imidazolecarboxamide (R04559, EC 4.3.2.2). Catalysed by adenylosuccinate lyase: MGG_03645.
10. 1-(5'-Phosphoribosyl)-5-amino-4-imidazolecarboxamide => 1-(5'-Phosphoribosyl)-5-formamido-4-imidazolecarboxamide. 10-Formyltetrahydrofolate + 1-(5'-Phosphoribosyl)-5-amino-4-imidazolecarboxamide <=> Tetrahydrofolate + 1-(5'-Phosphoribosyl)-5-formamido-4-imidazolecarboxamide (R04560, EC 2.1.2.3). Catalysed by phosphoribosylaminoimidazolecarboxamide formyltransferase / IMP cyclohydrolase: MGG_04435.
11. 1-(5'-Phosphoribosyl)-5-formamido-4-imidazolecarboxamide <=> IMP. IMP + H2O <=> 1-(5'-Phosphoribosyl)-5-formamido-4-imidazolecarboxamide (R01127, EC 3.5.4.10). Catalysed by phosphoribosylaminoimidazolecarboxamide formyltransferase / IMP cyclohydrolase: MGG_04435.

[Adenine ribonucleotide biosynthesis, IMP => ADP,ATP (module M00049, complete in this genome)]
1. IMP => N6-(1,2-Dicarboxyethyl)-AMP. GTP + IMP + L-Aspartate <=> GDP + Orthophosphate + N6-(1,2-Dicarboxyethyl)-AMP (R01135, EC 6.3.4.4). Catalysed by adenylosuccinate synthase: MGG_17000.
2. N6-(1,2-Dicarboxyethyl)-AMP => AMP. N6-(1,2-Dicarboxyethyl)-AMP <=> Fumarate + AMP (R01083, EC 4.3.2.2). Catalysed by adenylosuccinate lyase: MGG_03645.
3. AMP <=> ADP. ATP + AMP <=> 2 ADP (R00127, EC 2.7.4.3). Catalysed by adenylate kinase: MGG_01058; adenylate kinase: MGG_16212. Alternatively: Nucleoside triphosphate + AMP <=> NDP + ADP (R00333, EC 2.7.4.10). Catalysed by nucleoside-triphosphate--adenylate kinase: MGG_03683.
4. ADP <=> ATP. ATP + NDP <=> ADP + Nucleoside triphosphate (R00331, EC 2.7.4.6). Catalysed by nucleoside-diphosphate kinase: MGG_08622.

[Guanine ribonucleotide biosynthesis, IMP => GDP,GTP (module M00050, complete in this genome)]
1. IMP => Xanthosine 5'-phosphate. IMP + NAD+ + H2O <=> Xanthosine 5'-phosphate + NADH + H+ (R01130, EC 1.1.1.205). Catalysed by IMP dehydrogenase: MGG_03699.
2. Xanthosine 5'-phosphate => GMP. ATP + Xanthosine 5'-phosphate + Ammonia <=> AMP + Diphosphate + GMP (R01230, EC 6.3.5.2). Catalysed by GMP synthase (glutamine-hydrolysing): MGG_00919. Alternatively: ATP + Xanthosine 5'-phosphate + L-Glutamine + H2O <=> AMP + Diphosphate + GMP + L-Glutamate (R01231, EC 6.3.5.2). Catalysed by GMP synthase (glutamine-hydrolysing): MGG_00919.
3. GMP <=> GDP. ATP + GMP <=> ADP + GDP (R00332, EC 2.7.4.8). Catalysed by guanylate kinase: MGG_06764.
4. GDP <=> GTP. ATP + GDP <=> ADP + GTP (R00330, EC 2.7.4.6). Catalysed by nucleoside-diphosphate kinase: MGG_08622.

[Deoxyribonucleotide biosynthesis, ADP/GDP/CDP/UDP => dATP/dGTP/dCTP/dUTP (module M00053, complete in this genome)]
1. ADP => dADP. dADP + Thioredoxin disulfide + H2O <=> Thioredoxin + ADP (R02017, EC 1.17.4.1). Catalysed by ribonucleoside-diphosphate reductase subunit M1: MGG_07000; ribonucleoside-diphosphate reductase subunit M2: MGG_06408.
2. dADP <=> dATP. ATP + dADP <=> ADP + dATP (R01137, EC 2.7.4.6). Catalysed by nucleoside-diphosphate kinase: MGG_08622.
3. New starting compound: GDP => dGDP. dGDP + Thioredoxin disulfide + H2O <=> GDP + Thioredoxin (R02019, EC 1.17.4.1). Catalysed by ribonucleoside-diphosphate reductase subunit M1: MGG_07000; ribonucleoside-diphosphate reductase subunit M2: MGG_06408.
4. dGDP <=> dGTP. ATP + dGDP <=> ADP + dGTP (R01857, EC 2.7.4.6). Catalysed by nucleoside-diphosphate kinase: MGG_08622.
5. New starting compound: CDP => dCDP. dCDP + Thioredoxin disulfide + H2O <=> Thioredoxin + CDP (R02024, EC 1.17.4.1). Catalysed by ribonucleoside-diphosphate reductase subunit M1: MGG_07000; ribonucleoside-diphosphate reductase subunit M2: MGG_06408.
6. dCDP => dCTP. ATP + dCDP <=> ADP + dCTP (R02326, EC 2.7.4.6). Catalysed by nucleoside-diphosphate kinase: MGG_08622.
7. New starting compound: UDP => dUDP. dUDP + Thioredoxin disulfide + H2O <=> Thioredoxin + UDP (R02018, EC 1.17.4.1). Catalysed by ribonucleoside-diphosphate reductase subunit M1: MGG_07000; ribonucleoside-diphosphate reductase subunit M2: MGG_06408.
8. dUDP => dUTP. ATP + dUDP <=> ADP + dUTP (R02331, EC 2.7.4.6). Catalysed by nucleoside-diphosphate kinase: MGG_08622.

[Adenine ribonucleotide degradation, AMP => Urate (module M00958, partly present)]
1. AMP => IMP. AMP + H2O <=> IMP + Ammonia (R00181, EC 3.5.4.6). Catalysed by AMP deaminase: MGG_05630.
2. IMP => Inosine. IMP + H2O <=> Inosine + Orthophosphate (R01126, EC 3.1.3.99, 3.1.3.-). Catalysed by IMP and pyridine-specific 5'-nucleotidase: MGG_02955.
3. From the substrate of step 1: AMP => Adenosine. Reaction R00183. No gene is listed for this step.
4. Adenosine => Inosine. Adenosine + H2O <=> Inosine + Ammonia (R01560, EC 3.5.4.4). Catalysed by adenosine deaminase CECR1: MGG_00601, MGG_00770.
5. Inosine <=> Hypoxanthine. Reaction R01863. No gene is listed for this step.
6. Hypoxanthine => Xanthine. Hypoxanthine + NAD+ + H2O <=> Xanthine + NADH + H+ (R01768, EC 1.17.1.4). Catalysed by xanthine dehydrogenase/oxidase: MGG_12738. Alternatively: Hypoxanthine + Oxygen + H2O <=> Xanthine + Hydrogen peroxide (R01769, EC 1.17.3.2). Catalysed by xanthine dehydrogenase/oxidase: MGG_12738.
7. Xanthine => Urate. Xanthine + NAD+ + H2O <=> Urate + NADH + H+ (R02103, EC 1.17.1.4). Catalysed by xanthine dehydrogenase/oxidase: MGG_12738. Alternatively: Xanthine + H2O + Oxygen <=> Urate + Hydrogen peroxide (R02107, EC 1.17.3.2). Catalysed by xanthine dehydrogenase/oxidase: MGG_12738.

[Purine degradation, xanthine => urea (module M00546, partly present)]
1. Xanthine => Urate. Reaction R02103 (MGG_12738), as in step 7 of module M00958. Alternatively: Reaction R02107 (MGG_12738), as in step 7 of module M00958.
2. Urate => 5-Hydroxyisourate. Urate + Oxygen + H2O <=> 5-Hydroxyisourate + Hydrogen peroxide (R02106, EC 1.7.3.3). Catalysed by urate oxidase: MGG_05283.
3. 5-Hydroxyisourate => 5-Hydroxy-2-oxo-4-ureido-2,5-dihydro-1H-imidazole-5-carboxylate. 5-Hydroxyisourate + H2O <=> 5-Hydroxy-2-oxo-4-ureido-2,5-dihydro-1H-imidazole-5-carboxylate (R06601, EC 3.5.2.17). Catalysed by 5-hydroxyisourate hydrolase: MGG_09534.
4. 5-Hydroxy-2-oxo-4-ureido-2,5-dihydro-1H-imidazole-5-carboxylate => (S)-Allantoin. Reaction R06604. No gene is listed for this step.
5. (S)-Allantoin <=> Allantoate. (S)-Allantoin + H2O <=> Allantoate (R02425, EC 3.5.2.5). Catalysed by allantoinase: MGG_10412.
6. Allantoate <=> Urea. Allantoate + H2O <=> (S)-Ureidoglycolate + Urea (R02422, EC 3.5.3.4). Catalysed by allantoicase: MGG_11871.

[Further reactions]
- Guanine => Xanthine. Guanine + H2O <=> Xanthine + Ammonia (R01676, EC 3.5.4.3). Catalysed by guanine deaminase: MGG_04119, MGG_13308.
- D-Ribose 5-phosphate => 5-Phospho-alpha-D-ribose 1-diphosphate. ATP + D-Ribose 5-phosphate <=> AMP + 5-Phospho-alpha-D-ribose 1-diphosphate (R01049, EC 2.7.6.1). Catalysed by ribose-phosphate pyrophosphokinase: MGG_01828, MGG_06678, MGG_07148.
- 1-(5'-Phosphoribosyl)-5-amino-4-imidazolecarboxamide <=> 5-Amino-4-imidazolecarboxyamide. 1-(5'-Phosphoribosyl)-5-amino-4-imidazolecarboxamide + Diphosphate <=> 5-Amino-4-imidazolecarboxyamide + 5-Phospho-alpha-D-ribose 1-diphosphate (R04378, EC 2.4.2.7). Catalysed by adenine phosphoribosyltransferase: MGG_17399.
- dAMP <=> dADP. ATP + dAMP <=> ADP + dADP (R01547, EC 2.7.4.3). Catalysed by adenylate kinase: MGG_01058; adenylate kinase: MGG_16212.
- dAMP <=> Deoxyadenosine. dAMP + H2O <=> Deoxyadenosine + Orthophosphate (R02088, EC 3.1.3.89). Catalysed by 5'-deoxynucleotidase: MGG_08021.
- Deoxyadenosine => Deoxyinosine. Deoxyadenosine + H2O <=> Deoxyinosine + Ammonia (R02556, EC 3.5.4.4). Catalysed by adenosine deaminase CECR1: MGG_00601, MGG_00770.
- Adenine => 8-Hydroxyadenine. Adenine + NAD+ + H2O <=> 8-Hydroxyadenine + NADH + H+ (R12987, EC 1.17.1.4). Catalysed by xanthine dehydrogenase/oxidase: MGG_12738.
- 8-Hydroxyadenine => 2,8-Dihydroxyadenine. 8-Hydroxyadenine + NAD+ + H2O <=> 2,8-Dihydroxyadenine + NADH + H+ (R12988, EC 1.17.1.4). Catalysed by xanthine dehydrogenase/oxidase: MGG_12738.
- 8-Hydroxyadenine => 2,8-Dihydroxyadenine. 8-Hydroxyadenine + H2O + Oxygen <=> 2,8-Dihydroxyadenine + Hydrogen peroxide (R12990, EC 1.17.3.2). Catalysed by xanthine dehydrogenase/oxidase: MGG_12738.
- Adenine => 8-Hydroxyadenine. Adenine + H2O + Oxygen <=> 8-Hydroxyadenine + Hydrogen peroxide (R12989, EC 1.17.3.2). Catalysed by xanthine dehydrogenase/oxidase: MGG_12738.
- AMP <=> Adenine. AMP + Diphosphate <=> Adenine + 5-Phospho-alpha-D-ribose 1-diphosphate (R00190, EC 2.4.2.7). Catalysed by adenine phosphoribosyltransferase: MGG_17399.
- Adenosine <=> AMP. ATP + Adenosine <=> ADP + AMP (R00185, EC 2.7.1.20). Catalysed by adenosine kinase: MGG_06270.
- (S)-Ureidoglycolate <=> Urea + Glyoxylate. (S)-Ureidoglycolate <=> Glyoxylate + Urea (R00776, EC 4.3.2.3). Catalysed by ureidoglycolate lyase: MGG_08108.
- Urea => HCO3- + Ammonia. Urea + 2 H2O <=> HCO3- + 2 Ammonia (R13420, EC 3.5.1.5). Catalysed by urease: MGG_01324.
- ADP => AMP. ADP + H2O <=> AMP + Orthophosphate (R00122, EC 3.6.1.5). Catalysed by Golgi apyrase: MGG_07077.
- ADP => P1,P4-Bis(5'-adenosyl)tetraphosphate. ADP + ATP <=> Orthophosphate + P1,P4-Bis(5'-adenosyl)tetraphosphate (R00126, EC 2.7.7.53). Catalysed by sulfate adenylyltransferase (ADP) / ATP adenylyltransferase: MGG_00265.
- ATP => ADP. ATP + H2O <=> ADP + Orthophosphate (R00086, EC 3.6.1.5). Catalysed by Golgi apyrase: MGG_07077.
- ATP => 3',5'-Cyclic AMP. ATP <=> 3',5'-Cyclic AMP + Diphosphate (R00089, EC 4.6.1.1). Catalysed by adenylate cyclase: MGG_09898.
- GDP => GMP. GDP + H2O <=> GMP + Orthophosphate (R00328, EC 3.6.1.5). Catalysed by Golgi apyrase: MGG_07077.
- dGTP => dGMP. dGTP + H2O <=> dGMP + Diphosphate (R01855, EC 3.6.1.-). Catalysed by XTP/dITP diphosphohydrolase: MGG_06911.
- dGMP <=> Deoxyguanosine. dGMP + H2O <=> Deoxyguanosine + Orthophosphate (R01968, EC 3.1.3.89). Catalysed by 5'-deoxynucleotidase: MGG_08021.
- dGMP <=> dGDP. ATP + dGMP <=> ADP + dGDP (R02090, EC 2.7.4.8). Catalysed by guanylate kinase: MGG_06764.
- N6-Succino-2-amino-2'-deoxyadenylate => dZMP. N6-Succino-2-amino-2'-deoxyadenylate <=> dZMP + Fumarate (R12851, EC 4.3.2.2). Catalysed by adenylosuccinate lyase: MGG_03645.
- dZMP => dZDP. dZMP + ATP <=> dZDP + ADP (R12852, EC 2.7.4.8). Catalysed by guanylate kinase: MGG_06764.
- dZDP => dZTP. dZDP + ATP <=> dZTP + ADP (R12853, EC 2.7.4.6). Catalysed by nucleoside-diphosphate kinase: MGG_08622.
- GTP => GDP. GTP + H2O <=> GDP + Orthophosphate (R00335, EC 3.6.1.5). Catalysed by Golgi apyrase: MGG_07077.
- Guanosine 3'-diphosphate 5'-triphosphate <=> Guanosine 3',5'-bis(diphosphate). Guanosine 3'-diphosphate 5'-triphosphate + H2O <=> Guanosine 3',5'-bis(diphosphate) + Orthophosphate (R03409, EC 3.6.1.11). Catalysed by exopolyphosphatase: MGG_08801.
- GTP => 3',5'-Cyclic GMP. GTP <=> 3',5'-Cyclic GMP + Diphosphate (R00434, EC 4.6.1.1). Catalysed by adenylate cyclase: MGG_09898.
- P1,P3-Bis(5'-adenosyl) triphosphate => ADP. P1,P3-Bis(5'-adenosyl) triphosphate + H2O <=> ADP + AMP (R00187, EC 3.6.1.29). Catalysed by bis(5'-adenosyl)-triphosphatase: MGG_01517.
- ITP => IDP. ITP + H2O <=> IDP + Orthophosphate (R00719, EC 3.6.1.5). Catalysed by Golgi apyrase: MGG_07077.
- IDP <=> ITP. ATP + IDP <=> ADP + ITP (R00722, EC 2.7.4.6). Catalysed by nucleoside-diphosphate kinase: MGG_08622.
- ITP => IMP. ITP + H2O <=> IMP + Diphosphate (R00720, EC 3.6.1.66). Catalysed by XTP/dITP diphosphohydrolase: MGG_06911.
- IDP => IMP. IDP + H2O <=> IMP + Orthophosphate (R00961, EC 3.6.1.5). Catalysed by Golgi apyrase: MGG_07077.
- ADP-ribose => D-Ribose 5-phosphate. ADP-ribose + H2O <=> AMP + D-Ribose 5-phosphate (R01054, EC 3.6.1.13, 3.6.1.-). Catalysed by ADP-ribose diphosphatase: MGG_15034.
- alpha-D-Ribose 1-phosphate <=> D-Ribose 5-phosphate (R01057, EC 5.4.2.2). Catalysed by phosphoglucomutase: MGG_04495.
- XTP => Xanthosine 5'-phosphate. XTP + H2O <=> Xanthosine 5'-phosphate + Diphosphate (R02720, EC 3.6.1.66). Catalysed by XTP/dITP diphosphohydrolase: MGG_06911.
- dIDP <=> dITP. ATP + dIDP <=> ADP + dITP (R03530, EC 2.7.4.6). Catalysed by nucleoside-diphosphate kinase: MGG_08622.
- dITP => 2'-Deoxyinosine 5'-phosphate. dITP + H2O <=> 2'-Deoxyinosine 5'-phosphate + Diphosphate (R03531, EC 3.6.1.66). Catalysed by XTP/dITP diphosphohydrolase: MGG_06911.
- Sulfate => Adenylyl sulfate. ATP + Sulfate <=> Diphosphate + Adenylyl sulfate (R00529, EC 2.7.7.4). Catalysed by sulfate adenylyltransferase: MGG_15027.
- Adenylyl sulfate => 3'-Phosphoadenylyl sulfate. ATP + Adenylyl sulfate <=> ADP + 3'-Phosphoadenylyl sulfate (R00509, EC 2.7.1.25). Catalysed by adenylylsulfate kinase: MGG_06348.
- Adenylyl sulfate => P1,P4-Bis(5'-adenosyl)tetraphosphate. Adenylyl sulfate + ATP <=> Sulfate + P1,P4-Bis(5'-adenosyl)tetraphosphate (R01618, EC 2.7.7.53). Catalysed by sulfate adenylyltransferase (ADP) / ATP adenylyltransferase: MGG_00265.

[Compounds on the reference map, across all species]
ATP; ADP; CO2; Ammonia; AMP; GDP; Glycine; DNA; GTP; RNA; Glyoxylate; 3'-Phosphoadenylyl sulfate; Adenosine 3',5'-bisphosphate; Sulfate; L-Glutamine; ITP; Urea; IDP; D-Ribose 5-phosphate; 5-Phospho-alpha-D-ribose 1-diphosphate; IMP; dATP; GMP; Adenine; Carbamoyl phosphate; dADP; Oxalate; Adenosine; Adenylyl sulfate; Guanine; Hypoxanthine; dGTP; HCO3-; Inosine; ADP-ribose; Deoxyguanosine; dAMP; dGDP; dGMP; Urate; Xanthine; Guanosine; Allantoate; Deoxyadenosine; 3',5'-Cyclic AMP; (S)-Ureidoglycolate; alpha-D-Ribose 1-phosphate; Xanthosine 5'-phosphate; XTP; Oxalureate; 3',5'-Cyclic GMP; Guanosine 3',5'-bis(diphosphate); P1,P4-Bis(5'-adenosyl)tetraphosphate; P1,P4-Bis(5'-guanosyl) tetraphosphate; dIDP; dITP; 3'-AMP; Oxamate; Xanthosine; (S)-Ureidoglycine; (R)(-)-Allantoin; (S)-Allantoin; 2',3'-Cyclic AMP; N-Formiminoglycine; 5-Phosphoribosylamine; Aminoimidazole ribotide; Adenosine tetraphosphate; Inosine 5'-tetraphosphate; N6-(1,2-Dicarboxyethyl)-AMP; 5'-Phosphoribosylglycinamide; 5-Amino-4-imidazolecarboxyamide; 5'-Phosphoribosyl-N-formylglycinamide; P1,P4-Bis(5'-xanthosyl) tetraphosphate; Guanosine 3'-diphosphate 5'-triphosphate; 2-(Formamido)-N1-(5'-phosphoribosyl)acetamidine; 1-(5'-Phosphoribosyl)-5-amino-4-imidazolecarboxamide; 1-(5'-Phosphoribosyl)-5-formamido-4-imidazolecarboxamide; 1-(5-Phospho-D-ribosyl)-5-amino-4-imidazolecarboxylate; 1-(5'-Phosphoribosyl)-5-amino-4-(N-succinocarboxamide)-imidazole; 5-Aminoimidazole; Deoxyinosine; Urate-3-ribonucleoside; 5-Ureido-4-imidazole carboxylate; 5-Amino-4-imidazole carboxylate; Acetyl adenylate; Guanosine 3'-phosphate; 2',3'-Cyclic GMP; Imidazolone; 2'-Deoxyinosine 5'-phosphate; P1,P3-Bis(5'-adenosyl) triphosphate; 5'-Benzoylphosphoadenosine; 5'-Butyrylphosphoinosine; 5-Hydroxyisourate; 5-Hydroxy-2-oxo-4-ureido-2,5-dihydro-1H-imidazole-5-carboxylate; 5-Carboxyamino-1-(5-phospho-D-ribosyl)imidazole; N6-Succino-2-amino-2'-deoxyadenylate; dZMP; dZDP; dZTP; 8-Hydroxyadenine; 2,8-Dihydroxyadenine

[Modules complete in this genome]
- De novo purine biosynthesis, PRPP + glutamine => IMP (M00048)
- Adenine ribonucleotide biosynthesis, IMP => ADP,ATP (M00049)
- Guanine ribonucleotide biosynthesis, IMP => GDP,GTP (M00050)
- Deoxyribonucleotide biosynthesis, ADP/GDP/CDP/UDP => dATP/dGTP/dCTP/dUTP (M00053)
- PRPP biosynthesis, ribose-5P => PRPP (M00005)

[Related pathways]
- Pentose phosphate pathway; Arginine biosynthesis; Alanine, aspartate and glutamate metabolism; Glycine, serine and threonine metabolism; Histidine metabolism; Glyoxylate and dicarboxylate metabolism; Thiamine metabolism; Riboflavin metabolism; Folate biosynthesis
